Ubiquinone biosynthesis in Yoonia maricola

Class: Cofactor biosynthesis. Proteins placed by automatic annotation (unreviewed entries).

Member: 4-hydroxybenzoate polyprenyltransferase (EC 2.5.1.39). Genes: ubiA (BC777_1907, A0A2M8WQ28)
  all-trans-octaprenyl diphosphate + 4-hydroxybenzoate = 4-hydroxy-3-(all-trans-octaprenyl)benzoate + diphosphate [RHEA:27782]
Member: 2-methoxy-6-polyprenyl-1,4-benzoquinol methylase (EC 2.1.1.201); demethylmenaquinone methyltransferase (EC 2.1.1.163). Genes: ubiE (BC777_2494, A0A2M8W5E5)
  a 2-methoxy-6-(all-trans-polyprenyl)benzene-1,4-diol + S-adenosyl-L-methionine = a 5-methoxy-2-methyl-3-(all-trans-polyprenyl)benzene-1,4-diol + S-adenosyl-L-homocysteine + H(+) [RHEA:28286]
  a 2-demethylmenaquinol + S-adenosyl-L-methionine = a menaquinol + S-adenosyl-L-homocysteine + H(+) [RHEA:42640]
Member: 3-demethylubiquinol 3-O-methyltransferase (EC 2.1.1.64); 2-polyprenyl-6-hydroxyphenol methylase (EC 2.1.1.222). Genes: ubiG (BC777_2174, A0A2M8W4H4)
  a 3-demethylubiquinol + S-adenosyl-L-methionine = a ubiquinol + S-adenosyl-L-homocysteine + H(+) [RHEA:44380]
  a 3-(all-trans-polyprenyl)benzene-1,2-diol + S-adenosyl-L-methionine = a 2-methoxy-6-(all-trans-polyprenyl)phenol + S-adenosyl-L-homocysteine + H(+) [RHEA:31411]
Other members. Genes: BC777_3752 (A0A2M8W181), BC777_2493 (A0A2M8W5D4), BC777_0210 (A0A2M8WKE4)
